Organism: Mesosutterella multiformis. Proteins placed by automatic annotation (unreviewed entries).

Sub-pathway: UDP-alpha-D-glucuronate from UDP-alpha-D-glucose
Step 1 of 1: UDP-glucose 6-dehydrogenase (EC 1.1.1.22). Genes: MESMUL_17480 (A0A388SI66)
  UDP-alpha-D-glucose + 2 NAD(+) + H2O = UDP-alpha-D-glucuronate + 2 NADH + 3 H(+) [RHEA:23596]

Pathway: UDP-alpha-D-glucuronate biosynthesis (nucleotide-sugar biosynthesis) in Mesosutterella multiformis.
